Organism: Methylorubrum populi BJ001. Proteins placed by automatic annotation (unreviewed entries).

Member: gamma-glutamyltransferase (EC 2.3.2.2); glutathione gamma-glutamate hydrolase (EC 3.4.19.13). Genes: Mpop_1970 (B1ZKE1)
  an N-terminal (5-L-glutamyl)-[peptide] + an alpha-amino acid = 5-L-glutamyl amino acid + an N-terminal L-alpha-aminoacyl-[peptide] [RHEA:23904]
  glutathione + H2O = L-cysteinylglycine + L-glutamate [RHEA:28807]
  an S-substituted glutathione + H2O = an S-substituted L-cysteinylglycine + L-glutamate [RHEA:59468]
Member: glutathione gamma-glutamate hydrolase (EC 3.4.19.13); gamma-glutamyltransferase (EC 2.3.2.2). Genes: Mpop_1540 (B1ZFD3)
  an S-substituted glutathione + H2O = an S-substituted L-cysteinylglycine + L-glutamate [RHEA:59468]
  glutathione + H2O = L-cysteinylglycine + L-glutamate [RHEA:28807]
  an N-terminal (5-L-glutamyl)-[peptide] + an alpha-amino acid = 5-L-glutamyl amino acid + an N-terminal L-alpha-aminoacyl-[peptide] [RHEA:23904]

Pathway: glutathione metabolism (sulfur metabolism) in Methylorubrum populi BJ001.
